One subsystem of 2041044.6 (emmamglass/ProbioticsAndWomensHealth), a genome-scale metabolic model of Eubacterium maltosivorans: 3 reactions and 1 gene.
The model file names no subsystems; reactions are grouped by the subsystem or pathway that their identifiers have in BiGG, VMH, KEGG or MetaCyc, so a group may be only a fragment of its pathway.
Gene identifiers with a prefix, such as emt:CPZ25_008620, appear to be sequence matches in KEGG and can belong to other species.

1. Prephytoene-Diphosphate Synthase, EC 2.5.1.32, 2.5.1.99
   2 Geranylgeranyl diphosphate → PPi + H+ + Prephytoene diphosphate  (cytosol)
   Genes: emt:CPZ25_008620

2. Prephytoene-Diphosphate Synthase, EC 2.5.1.32
   Prephytoene diphosphate ⇌ 15-cis-Phytoene + PPi + H+  (cytosol)
   Genes: emt:CPZ25_008620

3. PSase, EC 2.5.1.32
   Prephytoene diphosphate ⇌ Phytoene + PPi + H+  (cytosol)
   Genes: emt:CPZ25_008620

Subsystem: Carotenoid biosynthesis